phaeogem Pylaiella littoralis: cardiolipin biosynthesis II
Organism: Pylaiella littoralis
3 reactions and 5 genes.

reaction | equation | compartment | EC | gene rule | PMID
PHOSPHAGLYPSYN-RXN: 3-phosphatidyl-1'-glycerol-3'-phosphate synthase | a CDP-diacylglycerol + sn-glycerol 3-phosphate → CMP + a phosphatidylglycerophosphate + H+ | cytosol | - | P_littoralis_Contig79_61_1 | -
PGPPHOSPHA-RXN: PGP phosphatase | a phosphatidylglycerophosphate + H2O → a phosphatidylglycerol + phosphate | cytosol | - | (P_littoralis_Contig32_125_1) or (P_littoralis_Contig130_110_6) or (P_littoralis_Contig50_60_2) | -
RXN-8141 | a CDP-diacylglycerol + a phosphatidylglycerol → a cardiolipin + CMP + H+ | cytosol | - | P_littoralis_Contig1_264_2 | -